Biotin biosynthesis in Heterodera glycines

Class: Cofactor biosynthesis. Proteins placed by automatic annotation (unreviewed entries).

Other members. Genes: bioB (F1LLQ0), BioB (A0A6M2RH26)
